Terpenoid backbone biosynthesis - Kosakonia pseudosacchari
KEGG pathway kpse00900
Organism: Kosakonia pseudosacchari (Prokaryotes > Bacteria > Enterobacteria > Kosakonia)
The steps and any description are KEGG's general ones. This genome's genes are matched to them by orthology.
Class: Metabolism > Metabolism of terpenoids and polyketides

Terpenoids, also known as isoprenoids, are a large class of natural products consisting of isoprene (C5) units. There are two biosynthetic pathways, the mevalonate pathway and the non-mevalonate pathway or the MEP/DOXP pathway, for the terpenoid building blocks: isopentenyl diphosphate (IPP) and dimethylallyl diphosphate (DMAPP). The action of prenyltransferases then generates higher-order building blocks: geranyl diphosphate (GPP), farsenyl diphosphate (FPP), and geranylgeranyl diphosphate (GGPP), which are the precursors of monoterpenoids (C10), sesquiterpenoids (C15), and diterpenoids (C20), respectively. Condensation of these building blocks gives rise to the precursors of sterols (C30) and carotenoids (C40). The MEP/DOXP pathway is absent in higher animals and fungi, but in green plants the MEP/DOXP and mevalonate pathways co-exist in separate cellular compartments. The MEP/DOXP pathway, operating in the plastids, is responsible for the formation of essential oil monoterpenes and linalyl acetate, some sesquiterpenes, diterpenes, and carotenoids and phytol. The mevalonate pathway, operating in the cytosol, gives rise to triterpenes, sterols, and most sesquiterpenes.

C5 isoprenoid biosynthesis, non-mevalonate pathway (module M00096, complete in this genome):
1) D-Glyceraldehyde 3-phosphate + Pyruvate <=> 1-Deoxy-D-xylulose 5-phosphate. Pyruvate + D-Glyceraldehyde 3-phosphate <=> 1-Deoxy-D-xylulose 5-phosphate + CO2 (R05636, EC 2.2.1.7). Catalysed by 1-deoxy-D-xylulose-5-phosphate synthase: dxs (IP581_05060).
2) 1-Deoxy-D-xylulose 5-phosphate => 2-C-Methyl-D-erythritol 4-phosphate. 2-C-Methyl-D-erythritol 4-phosphate + NADP+ <=> 1-Deoxy-D-xylulose 5-phosphate + NADPH + H+ (R05688, EC 1.1.1.267). Catalysed by 1-deoxy-D-xylulose-5-phosphate reductoisomerase: ispC (IP581_04105).
3) 2-C-Methyl-D-erythritol 4-phosphate => 4-(Cytidine 5'-diphospho)-2-C-methyl-D-erythritol. 2-C-Methyl-D-erythritol 4-phosphate + CTP <=> 4-(Cytidine 5'-diphospho)-2-C-methyl-D-erythritol + Diphosphate (R05633, EC 2.7.7.60). Catalysed by 2-C-methyl-D-erythritol 4-phosphate cytidylyltransferase: ispD (IP581_18470).
4) 4-(Cytidine 5'-diphospho)-2-C-methyl-D-erythritol => 2-Phospho-4-(cytidine 5'-diphospho)-2-C-methyl-D-erythritol. 4-(Cytidine 5'-diphospho)-2-C-methyl-D-erythritol + ATP <=> 2-Phospho-4-(cytidine 5'-diphospho)-2-C-methyl-D-erythritol + ADP (R05634, EC 2.7.1.148). Catalysed by 4-diphosphocytidyl-2-C-methyl-D-erythritol kinase: ispE (IP581_12520).
5) 2-Phospho-4-(cytidine 5'-diphospho)-2-C-methyl-D-erythritol => 2-C-Methyl-D-erythritol 2,4-cyclodiphosphate. 2-Phospho-4-(cytidine 5'-diphospho)-2-C-methyl-D-erythritol <=> 2-C-Methyl-D-erythritol 2,4-cyclodiphosphate + CMP (R05637, EC 4.6.1.12). Catalysed by 2-C-methyl-D-erythritol 2,4-cyclodiphosphate synthase: ispF (IP581_18465).
6) 2-C-Methyl-D-erythritol 2,4-cyclodiphosphate => 1-Hydroxy-2-methyl-2-butenyl 4-diphosphate. 2-C-Methyl-D-erythritol 2,4-cyclodiphosphate + 2 Reduced ferredoxin <=> 1-Hydroxy-2-methyl-2-butenyl 4-diphosphate + H2O + 2 Oxidized ferredoxin (R08689, EC 1.17.7.1). Catalysed by (E)-4-hydroxy-3-methylbut-2-enyl-diphosphate synthase: ispG (IP581_16725). Alternatively: 1-Hydroxy-2-methyl-2-butenyl 4-diphosphate + H2O + Oxidized flavodoxin <=> 2-C-Methyl-D-erythritol 2,4-cyclodiphosphate + Reduced flavodoxin (R10859, EC 1.17.7.3). Catalysed by (E)-4-hydroxy-3-methylbut-2-enyl-diphosphate synthase: ispG.
7) 1-Hydroxy-2-methyl-2-butenyl 4-diphosphate => Isopentenyl diphosphate. 1-Hydroxy-2-methyl-2-butenyl 4-diphosphate + 2 Reduced ferredoxin + 2 H+ <=> Isopentenyl diphosphate + 2 Oxidized ferredoxin + H2O (R05884, EC 1.17.7.4). Catalysed by 4-hydroxy-3-methylbut-2-en-1-yl diphosphate reductase: ispH (IP581_03490).
8) Isopentenyl diphosphate <=> Dimethylallyl diphosphate (R01123, EC 5.3.3.2). Catalysed by isopentenyl-diphosphate Delta-isomerase: idi (IP581_18990).

C10-C20 isoprenoid biosynthesis, bacteria (module M00364, complete in this genome):
1) Dimethylallyl diphosphate + Isopentenyl diphosphate => Geranyl diphosphate. Dimethylallyl diphosphate + Isopentenyl diphosphate <=> Diphosphate + Geranyl diphosphate (R01658, EC 2.5.1.1). Catalysed by farnesyl diphosphate synthase: ispA (IP581_05065).
2) Geranyl diphosphate + Isopentenyl diphosphate => trans,trans-Farnesyl diphosphate. Geranyl diphosphate + Isopentenyl diphosphate <=> Diphosphate + trans,trans-Farnesyl diphosphate (R02003, EC 2.5.1.10). Catalysed by farnesyl diphosphate synthase: ispA.
3) trans,trans-Farnesyl diphosphate + Isopentenyl diphosphate => Geranylgeranyl diphosphate. Reaction R02061. No gene is listed for this step.

Further reactions:
  Acetyl-CoA <=> Acetoacetyl-CoA. 2 Acetyl-CoA <=> CoA + Acetoacetyl-CoA (R00238, EC 2.3.1.9). Catalysed by acetyl-CoA C-acetyltransferase: IP581_07665, IP581_10450, IP581_18765.
  trans-Anhydromevalonate 5-phosphate => Isopentenyl phosphate. trans-Anhydromevalonate 5-phosphate <=> Isopentenyl phosphate + CO2 (R12895, EC 4.1.1.126). Catalysed by flavin prenyltransferase: IP581_15750.
  1-Hydroxy-2-methyl-2-butenyl 4-diphosphate => Dimethylallyl diphosphate. Dimethylallyl diphosphate + 2 Oxidized ferredoxin + H2O <=> 1-Hydroxy-2-methyl-2-butenyl 4-diphosphate + 2 Reduced ferredoxin + 2 H+ (R08210, EC 1.17.7.4). Catalysed by 4-hydroxy-3-methylbut-2-en-1-yl diphosphate reductase: ispH.
  trans,trans-Farnesyl diphosphate => di-trans,poly-cis-Undecaprenyl diphosphate. trans,trans-Farnesyl diphosphate + 8 Isopentenyl diphosphate <=> di-trans,poly-cis-Undecaprenyl diphosphate + 8 Diphosphate (R06447, EC 2.5.1.31). Catalysed by undecaprenyl diphosphate synthase: ispU (IP581_04110).
  trans,trans-Farnesyl diphosphate => all-trans-Octaprenyl diphosphate. trans,trans-Farnesyl diphosphate + 5 Isopentenyl diphosphate <=> all-trans-Octaprenyl diphosphate + 5 Diphosphate (R09248, EC 2.5.1.90). Catalysed by octaprenyl-diphosphate synthase: ispB (IP581_20595).

Modules complete in this genome:
  C10-C20 isoprenoid biosynthesis, bacteria (M00364)
  C5 isoprenoid biosynthesis, non-mevalonate pathway (M00096)
